Chorismate biosynthesis in Streptomyces ipomoeae 91-03

Class: Metabolic intermediate biosynthesis. Proteins placed by automatic annotation (unreviewed entries).

Sub-pathway: chorismate from D-erythrose 4-phosphate and phosphoenolpyruvate
Step 1 of 7: 3-deoxy-7-phosphoheptulonate synthase (EC 2.5.1.54). Genes: STRIP9103_01174 (L1KJU0), STRIP9103_02322 (L1KM37), STRIP9103_03575 (L1KV84)
  D-erythrose 4-phosphate + phosphoenolpyruvate + H2O = 7-phospho-2-dehydro-3-deoxy-D-arabino-heptonate + phosphate [RHEA:14717]
Step 3 of 7: 3-dehydroquinate dehydratase (EC 4.2.1.10). Genes: aroQ_2 (STRIP9103_02113, L1KQI6), aroQ_1 (STRIP9103_00435, L1L350)
  3-dehydroquinate = 3-dehydroshikimate + H2O [RHEA:21096]
Step 4 of 7: shikimate dehydrogenase (NADP(+)) (EC 1.1.1.25). Genes: aroE (STRIP9103_08382, L1L3S8)
  shikimate + NADP(+) = 3-dehydroshikimate + NADPH + H(+) [RHEA:17737]
Step 6 of 7: 3-phosphoshikimate 1-carboxyvinyltransferase (EC 2.5.1.19). Genes: aroA_1 (STRIP9103_03283, L1KRV8), aroA_2 (STRIP9103_06603, L1L332)
  3-phosphoshikimate + phosphoenolpyruvate = 5-O-(1-carboxyvinyl)-3-phosphoshikimate + phosphate [RHEA:21256]
Step 7 of 7: chorismate synthase (EC 4.2.3.5). Genes: aroC (STRIP9103_01491, L1KRM3)
  5-O-(1-carboxyvinyl)-3-phosphoshikimate = chorismate + phosphate [RHEA:21020]
